Selenocompound metabolism - Acinetobacter chinensis
KEGG pathway achi00450
Organism: Acinetobacter chinensis (Prokaryotes > Bacteria > other Gammaproteobacteria > Acinetobacter)
Projected from a reference pathway through KEGG orthologs, so not all of it need apply to this organism.
Class: Metabolism > Metabolism of other amino acids

## Reactions
- L-Selenocysteine => L-Alanine + Hydrogen selenide. L-Selenocysteine + Reduced acceptor <=> Hydrogen selenide + L-Alanine + Acceptor (R03599, EC 4.4.1.16). Catalysed by cysteine desulfurase / selenocysteine lyase: CDG60_10940.
- Selenate => Adenylyl selenate. ATP + Selenate <=> Diphosphate + Adenylyl selenate (R04929, EC 2.7.7.4). Catalysed by sulfate adenylyltransferase subunit 1: cysN (CDG60_13160); sulfate adenylyltransferase subunit 2: cysD (CDG60_13165).
- L-Selenocystathionine => Selenohomocysteine. L-Selenocystathionine + H2O <=> Selenohomocysteine + Ammonia + Pyruvate (R04941, EC 4.4.1.13). Catalysed by cysteine-S-conjugate beta-lyase: CDG60_16005.
- Selenohomocysteine => L-Selenomethionine. Selenohomocysteine + 5-Methyltetrahydropteroyltri-L-glutamate <=> L-Selenomethionine + Tetrahydropteroyltri-L-glutamate (R09365, EC 2.1.1.13, 2.1.1.14). Catalysed by 5-methyltetrahydrofolate--homocysteine methyltransferase: CDG60_13305; 5-methyltetrahydropteroyltriglutamate--homocysteine methyltransferase: CDG60_11800.
- L-Selenomethionine => Selenomethionyl-tRNA(Met). ATP + L-Selenomethionine + tRNA(Met) <=> AMP + Diphosphate + Selenomethionyl-tRNA(Met) (R04773, EC 6.1.1.10). Catalysed by methionyl-tRNA synthetase: CDG60_13735.
- Selenite => Hydrogen selenide. Hydrogen selenide + 3 NADP+ + 3 H2O <=> Selenite + 3 NADPH + 5 H+ (R03596, EC 1.8.1.9). Catalysed by thioredoxin reductase (NADPH): trxB (CDG60_04575).
- Methylselenic acid => Methaneselenol. 2 NADPH + 2 H+ + Methylselenic acid <=> 2 NADP+ + 2 H2O + Methaneselenol (R09372, EC 1.8.1.9). Catalysed by thioredoxin reductase (NADPH): trxB.
